Fructose and mannose metabolism - Treponema putidum
KEGG pathway tpk00051
Organism: Treponema putidum (Prokaryotes > Bacteria > Spirochaetota > Treponema)
Genes are placed on KEGG's reference pathway by orthology. The organism may not use every step.
Class: Metabolism > Carbohydrate metabolism

Reactions:
* D-Mannose => D-Mannose 6-phosphate. ATP + D-Mannose <=> ADP + D-Mannose 6-phosphate (R01326, EC 2.7.1.1). Catalysed by hexokinase: JO40_00255.
* D-Fructose => D-Fructose 6-phosphate. ATP + D-Fructose <=> ADP + D-Fructose 6-phosphate (R00760, EC 2.7.1.1). Catalysed by hexokinase: JO40_00255.
* D-Fructose 6-phosphate => D-Fructose 1,6-bisphosphate. ATP + D-Fructose 6-phosphate <=> ADP + D-Fructose 1,6-bisphosphate (R00756, EC 2.7.1.11). Catalysed by 6-phosphofructokinase 1: JO40_06325.
* D-Fructose 6-phosphate <=> D-Fructose 1,6-bisphosphate. Diphosphate + D-Fructose 6-phosphate <=> Orthophosphate + D-Fructose 1,6-bisphosphate (R00764, EC 2.7.1.90). Catalysed by diphosphate-dependent phosphofructokinase: JO40_11255.
* D-Fructose 1,6-bisphosphate <=> D-Glyceraldehyde 3-phosphate. D-Fructose 1,6-bisphosphate <=> Glycerone phosphate + D-Glyceraldehyde 3-phosphate (R01068, EC 4.1.2.13). Catalysed by fructose-bisphosphate aldolase, class I: JO40_04140.
* D-Glyceraldehyde 3-phosphate <=> Glycerone phosphate (R01015, EC 5.3.1.1). Catalysed by triosephosphate isomerase (TIM): tpiA (JO40_09115).
* D-Fructose 1-phosphate <=> Glycerone phosphate + D-Glyceraldehyde (R02568, EC 4.1.2.13). Catalysed by fructose-bisphosphate aldolase, class I: JO40_04140.
* D-Sorbitol <=> D-Fructose. D-Sorbitol + NAD+ <=> D-Fructose + NADH + H+ (R00875, EC 1.1.1.14). Catalysed by L-iditol 2-dehydrogenase: JO40_06245.
* D-Allose 6-phosphate <=> D-Allulose 6-phosphate (R09030, EC 5.3.1.6). Catalysed by ribose 5-phosphate isomerase B: JO40_07220.
